L-leucine biosynthesis in Streptomyces piniterrae

Class: Amino-acid biosynthesis. Proteins placed by automatic annotation (unreviewed entries).

Sub-pathway: L-leucine from 3-methyl-2-oxobutanoate
Step 1 of 4: 2-isopropylmalate synthase (EC 2.3.3.13). Genes: leuA (FCH28_10600, A0A4U0NN92)
  3-methyl-2-oxobutanoate + acetyl-CoA + H2O = (2S)-2-isopropylmalate + CoA + H(+) [RHEA:21524]
Step 2 of 4: 3-isopropylmalate dehydratase (EC 4.2.1.33). Genes: leuC (FCH28_27150, A0A4U0MYA5), leuD (FCH28_27155, A0A4U0MYD6)
  (2R,3S)-3-isopropylmalate = (2S)-2-isopropylmalate [RHEA:32287]
Step 3 of 4: 3-isopropylmalate dehydrogenase (EC 1.1.1.85). Genes: leuB (FCH28_26970, A0A4U0MZ15)
  (2R,3S)-3-isopropylmalate + NAD(+) = 4-methyl-2-oxopentanoate + CO2 + NADH [RHEA:32271]
Step 4 of 4: branched-chain-amino-acid transaminase (EC 2.6.1.42). Genes: FCH28_26975 (A0A4U0MYE0)
  L-valine + 2-oxoglutarate = 3-methyl-2-oxobutanoate + L-glutamate [RHEA:24813]
  L-leucine + 2-oxoglutarate = 4-methyl-2-oxopentanoate + L-glutamate [RHEA:18321]
  L-isoleucine + 2-oxoglutarate = (S)-3-methyl-2-oxopentanoate + L-glutamate [RHEA:24801]
